Phospholipid metabolism in Wenjunlia vitaminophila

Class: Lipid metabolism. Proteins placed by automatic annotation (unreviewed entries).

Member: CDP-diacylglycerol--glycerol-3-phosphate 1-phosphatidyltransferase (EC 2.7.8.5). Genes: AQ490_01670 (A0A0T6M0N0)
  a CDP-1,2-diacyl-sn-glycerol + sn-glycerol 3-phosphate = a 1,2-diacyl-sn-glycero-3-phospho-(1'-sn-glycero-3'-phosphate) + CMP + H(+) [RHEA:12593]
Other members. Genes: AQ490_04305 (A0A0T6LPA3)
